A KEGG organism pathway
Organism: Aureliella helgolandensis (Prokaryotes > Bacteria > Planctomycetota > Aureliella)
The steps and any description are KEGG's general ones. This genome's genes are matched to them by orthology.

Reaction sequence 1
Step 1: D-Fructose 6-phosphate <=> D-Mannose 6-phosphate. D-Mannose 6-phosphate <=> D-Fructose 6-phosphate (R00772, EC 5.3.1.8). Catalysed by mannose-6-phosphate isomerase: gmuF (Q31a_55440).
Step 2: D-Mannose 6-phosphate <=> D-Mannose 1-phosphate (R01818, EC 5.4.2.8). Catalysed by phosphomannomutase: glmM (Q31a_50120).
Step 3: D-Mannose 1-phosphate => GDP-mannose. GTP + D-Mannose 1-phosphate <=> Diphosphate + GDP-mannose (R00885, EC 2.7.7.13). Catalysed by mannose-1-phosphate guanylyltransferase: manC (Q31a_21970).

Reaction sequence 2
Step 1: GDP-mannose => GDP-4-dehydro-6-deoxy-D-mannose. GDP-mannose <=> GDP-4-dehydro-6-deoxy-D-mannose + H2O (R00888, EC 4.2.1.47). Catalysed by GDPmannose 4,6-dehydratase: gmd_1 (Q31a_13490), gmd_2 (Q31a_45190), gmd_3 (Q31a_49380).
Step 2: GDP-4-dehydro-6-deoxy-D-mannose => GDP-L-fucose. GDP-L-fucose + NADP+ <=> GDP-4-dehydro-6-deoxy-D-mannose + NADPH + H+ (R05692, EC 1.1.1.271). Catalysed by GDP-L-fucose synthase: fcl (Q31a_49390).

Further reactions
- D-Fructose => D-Fructose 6-phosphate. ATP + D-Fructose <=> ADP + D-Fructose 6-phosphate (R00760, EC 2.7.1.4). Catalysed by fructokinase: kdgK_1 (Q31a_17930).
- D-Fructose 6-phosphate => D-Fructose 1,6-bisphosphate. ATP + D-Fructose 6-phosphate <=> ADP + D-Fructose 1,6-bisphosphate (R00756, EC 2.7.1.11). Catalysed by ATP-dependent phosphofructokinase / diphosphate-dependent phosphofructokinase: pfp_1 (Q31a_12520).
- D-Fructose 6-phosphate <=> D-Fructose 1,6-bisphosphate. Diphosphate + D-Fructose 6-phosphate <=> Orthophosphate + D-Fructose 1,6-bisphosphate (R00764, EC 2.7.1.90). Catalysed by diphosphate-dependent phosphofructokinase: pfp_2 (Q31a_59760); ATP-dependent phosphofructokinase / diphosphate-dependent phosphofructokinase: pfp_1.
- D-Fructose 1,6-bisphosphate <=> D-Glyceraldehyde 3-phosphate. D-Fructose 1,6-bisphosphate <=> Glycerone phosphate + D-Glyceraldehyde 3-phosphate (R01068, EC 4.1.2.13). Catalysed by fructose-bisphosphate aldolase, class II: fda (Q31a_25590).
- D-Glyceraldehyde 3-phosphate <=> Glycerone phosphate (R01015, EC 5.3.1.1). Catalysed by triosephosphate isomerase (TIM): Q31a_09580.
- D-Fructose 1-phosphate <=> Glycerone phosphate + D-Glyceraldehyde (R02568, EC 4.1.2.13). Catalysed by fructose-bisphosphate aldolase, class II: fda.
- GDP-mannose => GDP-D-mannuronate. GDP-mannose + H2O + 2 NAD+ <=> GDP-D-mannuronate + 2 NADH + 2 H+ (R00880, EC 1.1.1.132). Catalysed by GDP-mannose 6-dehydrogenase: algD (Q31a_57060).
- 2-(alpha-D-Mannosyl)-3-phosphoglycerate => 2-O-(alpha-D-Mannosyl)-D-glycerate. 2-(alpha-D-Mannosyl)-3-phosphoglycerate + H2O <=> 2-O-(alpha-D-Mannosyl)-D-glycerate + Orthophosphate (R05790, EC 3.1.3.70). Catalysed by mannosyl-3-phosphoglycerate phosphatase: gpgP (Q31a_31080).
- Fructan => D-Fructose. Fructan(n+1) + H2O <=> D-Fructose + Fructan(n) (R00879, EC 3.2.1.80). Catalysed by fructan beta-fructosidase: sacC (Q31a_26880).
- L-Rhamnose <=> L-Rhamnulose (R02437, EC 5.3.1.14). Catalysed by L-rhamnose isomerase: rhaA (Q31a_16620).
- L-Rhamnulose => L-Rhamnulose 1-phosphate. ATP + L-Rhamnulose <=> ADP + L-Rhamnulose 1-phosphate (R03014, EC 2.7.1.5). Catalysed by rhamnulokinase: rhaB (Q31a_22780).
- D-Sorbitol <=> D-Fructose. D-Sorbitol + NAD+ <=> D-Fructose + NADH + H+ (R00875, EC 1.1.1.14). Catalysed by L-iditol 2-dehydrogenase: Q31a_30660, gutB_2 (Q31a_58160).
- alpha-D-Glucose <=> D-Fructose (R00878, EC 5.3.1.5). Catalysed by xylose isomerase: xylA (Q31a_61740).
- L-Fuculose 1-phosphate => (S)-Lactaldehyde + Glycerone phosphate. L-Fuculose 1-phosphate <=> Glycerone phosphate + (S)-Lactaldehyde (R02262, EC 4.1.2.17). Catalysed by L-fuculose-phosphate aldolase: mtnB_1 (Q31a_02600), fucA_1 (Q31a_31690).
- D-Allose 6-phosphate <=> D-Allulose 6-phosphate (R09030, EC 5.3.1.6). Catalysed by ribose 5-phosphate isomerase B: rpiB_1 (Q31a_27520), rpiB_2 (Q31a_40140).
- L-Fucose => L-Fucono-1,5-lactone. L-Fucose + NAD+ <=> L-Fucono-1,5-lactone + NADH + H+ (R08926, EC 1.1.1.122). Catalysed by D-threo-aldose 1-dehydrogenase: pld1 (Q31a_32070).
- L-Fucono-1,5-lactone => L-Fuconate. L-Fucono-1,5-lactone + H2O <=> L-Fuconate (R10689, EC 3.1.1.120). Catalysed by L-fucono-1,5-lactonase: Q31a_32080, Q31a_38130.
- Mannitol <=> D-Fructose. Mannitol + NAD+ <=> D-Fructose + NADH + H+ (R00868, EC 1.1.1.67). Catalysed by mannitol 2-dehydrogenase: por (Q31a_35960).
- D-Mannitol 1-phosphate <=> Mannitol. D-Mannitol 1-phosphate + H2O <=> Mannitol + Orthophosphate (R02167, EC 3.1.3.22). Catalysed by mannitol-1-/sugar-/sorbitol-6-/2-deoxyglucose-6-phosphatase: yniC (Q31a_47660).

The pathway described above: Fructose and mannose metabolism - Aureliella helgolandensis
KEGG pathway ahel00051
Class: Metabolism > Carbohydrate metabolism

Modules complete in this genome
- GDP-L-Fuc biosynthesis, GDP-Man => GDP-L-Fuc (M01016)
- GDP-Man biosynthesis, Fru-6P => GDP-Man (M01000)
